172045.13 (emmamglass/ProbioticsAndWomensHealth): One carbon pool by folate
Organism: Elizabethkingia miricola
14 reactions and 14 genes.
The model file names no subsystems; reactions are grouped by the subsystem or pathway that their identifiers have in BiGG, VMH, KEGG or MetaCyc, so a group may be only a fragment of its pathway.
The model names genes by KEGG entries, such as ego:BBD34_07795. These are probably homologs, not this organism's own genes.

- ATP + 5-Formyltetrahydrofolate => ADP + 5-10-Methenyltetrahydrofolate + Phosphate in the cytosol. 5-Formyltetrahydrofolate Cyclo-Ligase (EC 6.3.3.2), encoded by ego:BBD34_07795 or lpil:LIP_0154.
- H+ + 10-Formyltetrahydrofolate <=> H2O + 5-10-Methenyltetrahydrofolate in the cytosol. Methenyltetrahydrofolate Cyclohydrolase (EC 3.5.4.9), encoded by elb:VO54_02806.
- NADPH + 5-10-Methenyltetrahydrofolate <=> NADP + 5-10-Methylenetetrahydrofolate in the cytosol. Methylenetetrahydrofolate Dehydrogenase (Nadp+) (EC 1.5.1.5), encoded by elb:VO54_02806.
- NADH + H+ + 5-10-Methylenetetrahydrofolate <=> NAD + 5-Methyltetrahydrofolate in the cytosol. 5-Methyltetrahydrofolate:Nad+ Oxidoreductase (EC 1.5.1.20), encoded by elb:VO54_03048.
- NADPH + H+ + 5-10-Methylenetetrahydrofolate <=> NADP + 5-Methyltetrahydrofolate in the cytosol. 5,10-methylenetetrahydrofolate reductase (FADH)-(NADP) (EC 1.5.1.20), encoded by elb:VO54_03048.
- 2 H+ + Tetrahydrofolate + N-Formyl-GAR <=> H2O + 5-10-Methenyltetrahydrofolate + GAR in the cytosol. N2-Formyl-N1-(5-phospho-D-ribosyl)glycinamide formyltransferase (EC 2.1.2.2), encoded by elz:FCS00_01115.
- 10-Formyltetrahydrofolate + L-Methionyl-tRNA <=> N-Formylmethionyl-tRNA + H+ + Tetrahydrofolate in the cytosol. 10-Formyltetrahydrofolate:L-methionyl-tRNA N-formyltransferase (EC 2.1.2.9), encoded by eat:EAT1b_2867 or elz:FCS00_08615 or tmr:Tmar_0918 or bbgw:UT28_C0001G0808 or srb:P148_SR1C001G0826.
- Folate + 2 NADPH + 2 H+ <=> 2 NADP + Tetrahydrofolate in the cytosol. 5,6,7,8-Tetrahydrofolate:Nadp+ Oxidoreductase (EC 1.5.1.3), encoded by egm:AYC65_00265 or fia:NA23_00130 or nom:AAT17_06395.
- NADP + Tetrahydrofolate <=> NADPH + H+ + Dihydrofolate in the cytosol. 5,6,7,8-tetrahydrofolate:NADP+ oxidoreductase (EC 1.5.1.3), encoded by egm:AYC65_00265 or fia:NA23_00130 or nom:AAT17_06395.
- Dihydrofolate + NAD <=> NADH + H+ + Folate in the cytosol. Dihydrofolate:NAD+ oxidoreductase (EC 1.5.1.3), encoded by egm:AYC65_00265 or fia:NA23_00130 or nom:AAT17_06395.
- 2 NAD + Tetrahydrofolate <=> 2 NADH + 2 H+ + Folate in the cytosol. 5,6,7,8-Tetrahydrofolate:NAD+ oxidoreductase (EC 1.5.1.3), encoded by egm:AYC65_00265 or fia:NA23_00130 or nom:AAT17_06395.
- NADP + Dihydrofolate <=> NADPH + H+ + Folate in the cytosol. Dihydrofolate:NADP+ oxidoreductase (EC 1.5.1.3), encoded by egm:AYC65_00265 or fia:NA23_00130 or nom:AAT17_06395.
- NADH + H+ + Dihydrofolate <=> NAD + Tetrahydrofolate in the cytosol. 5,6,7,8-Tetrahydrofolate:NAD+ oxidoreductase (EC 1.5.1.3), encoded by egm:AYC65_00265 or fia:NA23_00130 or nom:AAT17_06395.
- H+ + 5-Formyltetrahydrofolate => H2O + 5-10-Methenyltetrahydrofolate in the cytosol. RXN-6321 (EC 2.1.2.10), encoded by elz:FCS00_00750.